Path2Models BMID000000142190: Tryptophan metabolism
Organism: Mycosphaerella graminicola (strain CBS 115943 / IPO323)
30 reactions and 28 genes.
The model assigns no subsystems; reactions are grouped by the KEGG pathway of their KEGG reaction, so a group may be only a fragment of its pathway. Arrows are two-way because the pipeline did not curate directions.

1. (S)-3-Hydroxybutanoyl-CoA hydro-lyase, EC 4.2.1.-, 4.2.1.116, 4.2.1.17, 4.2.1.55
   H2O + crotonoyl-CoA(4-) ⇌ (S)-3-hydroxybutanoyl-CoA(4-)  (intracellular)
   Genes: MYCGRDRAFT_38857

2. (S)-3-Hydroxybutanoyl-CoA:NAD+ oxidoreductase, EC 1.1.1.157, 1.1.1.211, 1.1.1.35
   H(+) + NADH(2-) + acetoacetyl-CoA(4-) ⇌ (S)-3-hydroxybutanoyl-CoA(4-) + NAD(+)  (intracellular)
   Genes: MYCGRDRAFT_67700

3. 2-oxoadipate dehydrogenase complex, EC 1.2.1.52, 1.2.4.2, 1.8.1.4, 2.3.1.61
   CoA + 2-oxoadipate(2-) + NAD(+) ⇌ NADH(2-) + CO(2) + glutaryl-CoA(5-)  (intracellular)
   Genes: KGD1

4. Glutaryl-CoA:(acceptor) 2,3-oxidoreductase (decarboxylating), EC 1.3.8.6, 1.3.99.7
   CO(2) + crotonoyl-CoA(4-) + a reduced electron-transfer flavoprotein ⇌ Electron-transferring flavoprotein + glutaryl-CoA(5-)  (intracellular)
   Genes: MYCGRDRAFT_73508

5. Indole-3-acetaldehyde:NAD+ oxidoreductase, EC 1.2.1.3
   H2O + indole-3-acetaldehyde + NAD(+) ⇌ 2 H(+) + NADH(2-) + indole-3-acetate  (intracellular)
   Genes: ALD1

6. Indole-3-acetamide amidohydrolase, EC 3.5.1.4
   H2O + indole-3-acetamide ⇌ NH4(+) + indole-3-acetate  (intracellular)
   Genes: MYCGRDRAFT_100958 or MYCGRDRAFT_32867 or MYCGRDRAFT_70271 or MYCGRDRAFT_71143

7. 5-Hydroxykynurenamine:oxygen oxidoreductase(deaminating)(flavin-containing), EC 1.4.3.4
   H2O + 5-hydroxykynurenamine + dioxygen ⇌ NH4(+) + H2O + hydrogen peroxide + quinoline-4,6-diol  (intracellular)
   Genes: MYCGRDRAFT_48401 or MYCGRDRAFT_88816

8. 3-Hydroxykynurenamine:oxygen oxidoreductase(deaminating)(flavin-containing), EC 1.4.3.4
   dioxygen + 3-Hydroxykynurenamine ⇌ NH4(+) + hydrogen peroxide + quinoline-4,8-diol  (intracellular)
   Genes: MYCGRDRAFT_48401 or MYCGRDRAFT_88816

9. 5-Hydroxytryptamine:oxygen oxidoreductase(deaminating)(flavin-containing), EC 1.4.3.21, 1.4.3.22, 1.4.3.4
   H(+) + H2O + serotonin + dioxygen ⇌ H(+) + (5-hydroxyindol-3-yl)acetaldehyde + NH4(+) + hydrogen peroxide  (intracellular)
   Genes: MYCGRDRAFT_48401 or MYCGRDRAFT_88816

10. 5-Hydroxyindoleacetaldehyde:NAD+ oxidoreductase, EC 1.2.1.3
   2 H(+) + NADH(2-) + (5-hydroxyindol-3-yl)acetate ⇌ (5-hydroxyindol-3-yl)acetaldehyde + H2O + NAD(+)  (intracellular)
   Genes: ALD1

11. 5-hydroxyindoleacetaldehyde:oxygen oxidoreductase, EC 1.2.3.1
   H(+) + (5-hydroxyindol-3-yl)acetate + hydrogen peroxide ⇌ (5-hydroxyindol-3-yl)acetaldehyde + H2O + dioxygen  (intracellular)
   Genes: ALD1

12. R02670, EC 1.11.1.21, 1.11.1.6
   2 H(+) + 2 hydrogen peroxide + 2 superoxide + Cinnavalininate ⇌ 2 3-hydroxyanthranilate + 4 dioxygen  (intracellular)
   Genes: MYCGRDRAFT_42149 or MYCGRDRAFT_85387 or MYCGRDRAFT_98331 or MYCGRDRAFT_105409 or MYCGRDRAFT_67250

13. 3-Hydroxyanthranilate:oxygen 3,4-oxidoreductase (decyclizing), EC 1.13.11.6
   H(+) + cis,cis-2-amino-3-(3-oxoprop-1-enyl)but-2-enedioate ⇌ 3-hydroxyanthranilate + dioxygen  (intracellular)
   Genes: MYCGRDRAFT_40773

14. 3-Hydroxy-L-kynurenine hydrolase, EC 3.7.1.3
   H2O + 3-hydroxy-L-kynurenine zwitterion ⇌ H(+) + L-alanine zwitterion + 3-hydroxyanthranilate  (intracellular)
   Genes: Kyn1 or Kyn2

15. Formylkynurenine hydrolase, EC 3.7.1.3
   H(+) + N-formylanthranilate + L-alanine zwitterion ⇌ N-formyl-L-kynurenine zwitterion + H2O  (intracellular)
   Genes: Kyn1 or Kyn2

16. L-tryptophan:oxygen 2,3-oxidoreductase (decyclizing), EC 1.13.11.11, 1.13.11.52
   dioxygen + L-tryptophan zwitterion ⇌ N-formyl-L-kynurenine zwitterion  (intracellular)
   Genes: MYCGRDRAFT_52885 or MYCGRDRAFT_73635 or MYCGRDRAFT_75056

17. L-Kynurenine hydrolase, EC 3.7.1.3
   H2O + L-kynurenine zwitterion ⇌ H(+) + anthranilate + L-alanine zwitterion  (intracellular)
   Genes: Kyn1 or Kyn2

18. RXN-10139.c, EC 2.6.1.-, 2.6.1.99
   pyruvate + L-tryptophan zwitterion ⇌ 3-(indol-3-yl)pyruvate + L-alanine zwitterion  (intracellular)
   Genes: MYCGRDRAFT_100367

19. L-Tryptophan:2-oxoglutarate aminotransferase, EC 2.6.1.27
   2-oxoglutarate + L-tryptophan zwitterion ⇌ 3-(indol-3-yl)pyruvate + L-glutamate  (intracellular)
   Genes: MYCGRDRAFT_100367

20. 5-Hydroxy-L-tryptophan:2-oxoglutarate aminotransferase, EC 2.6.1.27
   2-oxoglutarate + 5-hydroxy-L-tryptophan zwitterion ⇌ L-glutamate + 5-Hydroxyindolepyruvate  (intracellular)
   Genes: MYCGRDRAFT_100367

21. 3-Hydroxy-L-kynurenine:2-oxoglutarate aminotransferase, EC 2.6.1.7
   2-oxoglutarate + 3-hydroxy-L-kynurenine zwitterion ⇌ 4-(2-amino-3-hydroxyphenyl)-2,4-dioxobutanoate + L-glutamate  (intracellular)
   Genes: MYCGRDRAFT_109456

22. L-Kynurenine:2-oxoglutarate aminotransferase, EC 2.6.1.7
   2-oxoglutarate + L-kynurenine zwitterion ⇌ 4-(2-aminophenyl)-2,4-dioxobutanoate + L-glutamate  (intracellular)
   Genes: MYCGRDRAFT_109456

23. L-Tryptophan:oxygen oxidoreductase (deaminating), EC 1.4.3.2
   H2O + dioxygen + L-tryptophan zwitterion ⇌ NH4(+) + hydrogen peroxide + 3-(indol-3-yl)pyruvate  (intracellular)
   Genes: MYCGRDRAFT_100367

24. Tryptamine:oxygen oxidoreductase(deaminating), EC 1.4.3.21, 1.4.3.22, 1.4.3.4
   H(+) + H2O + dioxygen + tryptaminium ⇌ H(+) + NH4(+) + hydrogen peroxide + indole-3-acetaldehyde  (intracellular)
   Genes: MYCGRDRAFT_48401 or MYCGRDRAFT_88816

25. melatonin:oxygen 2,3-dioxygenase (indole-decyclizing), EC 1.13.11.42, 1.13.11.52
   melatonin + dioxygen ⇌ N1-acetyl-N2-formyl-5-methoxykynuramine  (intracellular)
   Genes: MYCGRDRAFT_52885 or MYCGRDRAFT_73635 or MYCGRDRAFT_75056

26. substrate,reduced-flaboprotein:oxygen oxidoreductase (RH-hydroxylating or -epoxidizing), EC 1.14.14.1
   H2O + an oxidized flavoprotein + 6-hydroxymelatonin ⇌ melatonin + a reduced flavoprotein + dioxygen  (intracellular)
   Genes: CYP-50

27. 5-hydroxytryptamine:oxygen 2,3-dioxygenase (indole-decyclizing), EC 1.13.11.42, 1.13.11.52
   Formyl-5-hydroxykynurenamine ⇌ serotonin + dioxygen  (intracellular)
   Genes: MYCGRDRAFT_52885 or MYCGRDRAFT_73635 or MYCGRDRAFT_75056

28. 5-hydroxy-L-tryptophan:oxygen 2,3-dioxygenase (indole-decyclizing), EC 1.13.11.42, 1.13.11.52
   dioxygen + 5-hydroxy-L-tryptophan zwitterion ⇌ 5-hydroxy-N-formylkynurenine  (intracellular)
   Genes: MYCGRDRAFT_52885 or MYCGRDRAFT_73635 or MYCGRDRAFT_75056

29. L-Kynurenine,NADPH:oxygen oxidoreductase (3-hydroxylating), EC 1.14.13.9
   H2O + NADP(+) + 3-hydroxy-L-kynurenine zwitterion ⇌ H(+) + L-kynurenine zwitterion + dioxygen + NADPH  (intracellular)
   Genes: MYCGRDRAFT_71908

30. Acetyl-CoA:acetyl-CoA C-acetyltransferase, EC 2.3.1.16, 2.3.1.9
   CoA + acetoacetyl-CoA(4-) ⇌ 2 acetyl-CoA(4-)  (intracellular)
   Genes: ERG10 or MYCGRDRAFT_65302